D-glucarate degradation in Martinezella lusitana

Class: Carbohydrate acid metabolism. Proteins placed by automatic annotation (unreviewed entries).

Sub-pathway: 2,5-dioxopentanoate from D-glucarate
Step 2 of 2: 5-dehydro-4-deoxyglucarate dehydratase (EC 4.2.1.41). Genes: GA0061101_11269 (A0A1C3WIJ1), kdgD (GR212_04285, A0A6L9TZD6), GGD46_004073 (A0A7X0MDM7)
  5-dehydro-4-deoxy-D-glucarate + H(+) = 2,5-dioxopentanoate + CO2 + H2O [RHEA:24608]
